Organism: Escherichia coli Nissle 1917
Source: ECOL316435-WGSCyc 22.0 (computationally predicted pathway/genome database)

Steps:
1. a (5Z)-dodec-5-enoyl-[acp] + a malonyl-[acp] => a 3-oxo-cis-Δ7-tetradecenoyl-[acp] + a holo-[acyl-carrier protein] + CO2 (EC 2.3.1.41)
   enzyme: 3-oxoacyl-[ACP] synthase, encoded by GNBM-4613
   enzyme: 3-oxoacyl-[acyl-carrier-protein] synthase, encoded by GNBM-4287
   enzyme: FIG138576: 3-oxoacyl-[ACP] synthase, encoded by GNBM-4610
   enzyme: 3-oxoacyl-[acyl-carrier-protein] synthase, KASII, encoded by GNBM-3904
   enzyme: 3-oxoacyl-[acyl-carrier-protein] synthase, KASI, encoded by GNBM-322
   enzyme: 3-oxoacyl-[acyl-carrier-protein] synthase,KASIII, encoded by GNBM-3908
   enzyme: 3-oxoacyl-(acyl carrier protein) synthase, encoded by GNBM-2503
2. a 3-oxo-cis-Δ7-tetradecenoyl-[acp] + NADPH + H+ => a (3R)-3-hydroxy cis Δ7-tetradecenoyl-[acp] + NADP+ (EC 1.1.1.100)
   enzyme: 3-oxoacyl-[acyl-carrier protein] reductase, encoded by GNBM-2784, GNBM-108, GNBM-414, GNBM-3906, GNBM-109
   enzyme: 3-oxoacyl-[ACP] reductase, encoded by GNBM-4611
3. a (3R)-3-hydroxy cis Δ7-tetradecenoyl-[acp] => a trans-Δ3-cis-Δ7-tetradecenoyl-[acp] + H2O (EC 4.2.1.59)
   enzyme: 3-hydroxydecanoyl-[acyl-carrier-protein] dehydratase, encoded by GNBM-2027
   enzyme: 3-hydroxydecanoyl-[ACP] dehydratase, encoded by GNBM-4612
4. a trans-Δ3-cis-Δ7-tetradecenoyl-[acp] + NADPH + H+ => a cis-Δ7-tetradecenoyl-[acp] + NADP+ (EC 1.3.1.10)
   no enzyme is linked to this step in the database
5. a cis-Δ7-tetradecenoyl-[acp] + a malonyl-[acp] => a 3-oxo-cis-Δ9-hexadecenoyl-[acp] + a holo-[acyl-carrier protein] + CO2 (EC 2.3.1.41)
   no enzyme is linked to this step in the database
6. a 3-oxo-cis-Δ9-hexadecenoyl-[acp] + NADPH + H+ => a (3R)-3-hydroxy cis Δ9-hexadecenoyl-[acp] + NADP+ (EC 1.1.1.100)
   no enzyme is linked to this step in the database
7. a (3R)-3-hydroxy cis Δ9-hexadecenoyl-[acp] => a trans-Δ3-cis-Δ9-hexadecenoyl-[acp] + H2O (EC 4.2.1.59)
   enzyme: 3-hydroxydecanoyl-[ACP] dehydratase, encoded by GNBM-4612
   enzyme: 3-hydroxydecanoyl-[acyl-carrier-protein] dehydratase, encoded by GNBM-2027
8. a trans-Δ3-cis-Δ9-hexadecenoyl-[acp] + NADPH + H+ => a palmitoleoyl-[acp] + NADP+ (EC 1.3.1.10)
   no enzyme is linked to this step in the database
9. a palmitoleoyl-[acp] + H2O => palmitoleate + a holo-[acyl-carrier protein] + H+ (EC 3.1.2.14)
   no enzyme is linked to this step in the database

Genes (15): GNBM-4613, GNBM-4287, GNBM-4610, GNBM-3904, GNBM-322, GNBM-3908, GNBM-2503, GNBM-2784, GNBM-108, GNBM-414, GNBM-3906, GNBM-4611, GNBM-109, GNBM-2027, GNBM-4612

The pathway described above is: palmitoleate biosynthesis I

Identifier: PWY-6282
Synonyms: palmitoleic acid biosynthesis I
Pathway class: Palmitoleate Biosynthesis
Linked pathways: a (5Z)-dodec-5-enoyl-[acp] -> cis-dodecenoyl biosynthesis
Evidence: computational
